A KEGG organism pathway
Organism: Phasianus colchicus (Ring-necked pheasant) (Eukaryotes > Animals > Birds > Galliformes)
Projected from a reference pathway through KEGG orthologs, so not all of it need apply to this organism.

[Genes]
- XRCC6 (116233399): X-ray repair cross-complementing protein 6 [K10884]
- XRCC5 (116227341): LOW QUALITY PROTEIN: X-ray repair cross-complementing protein 5 [K10885]
- DCLRE1C (116226489): protein artemis [K10887; EC 3.1.-.-]
- PRKDC (116242252): DNA-dependent protein kinase catalytic subunit [K06642; EC 2.7.11.1]
- POLL (116231694): DNA polymerase lambda [K03512; EC 2.7.7.7, 4.2.99.-]
- DNTT (116231747): DNA nucleotidylexotransferase [K00977; EC 2.7.7.31]
- LIG4 (116239188): DNA ligase 4 [K10777; EC 6.5.1.1]
- XRCC4 (116239435): DNA repair protein XRCC4 [K10886]
- NHEJ1 (116227303): non-homologous end-joining factor 1 [K10980]
- RAD50 (116232237): DNA repair protein RAD50 isoform X1 [K10866; EC 3.6.-.-]
- MRE11 (116244443): double-strand break repair protein MRE11 [K10865]
- FEN1 (116243011): flap endonuclease 1 [K04799; EC 3.1.-.-]

This pathway is Non-homologous end-joining - Phasianus colchicus (Ring-necked pheasant).
KEGG pathway pcoc03450
Class: Genetic Information Processing > Replication and repair
